Organism: Glycine max
Source: MapMan bin assignment (MapMan store resource 533)

Flavonol synthase (4):
LOC100816829, LOC100810937, FLS1, glyma.14g163300

MapMan bin: Secondary metabolism > phenolics > flavonoid biosynthesis > flavonols
Identifier: 9.2.2.6
Parent bin: Secondary metabolism > phenolics > flavonoid biosynthesis
Child terms with annotated genes: Secondary metabolism > phenolics > flavonoid biosynthesis > flavonols > flavonol synthase (4)
